A KEGG organism pathway
Organism: Roseomonas mucosa (Prokaryotes > Bacteria > Alphaproteobacteria > Roseomonas)
Projected from a reference pathway through KEGG orthologs, so not all of it need apply to this organism.
Only part of this genome's gene assignments is listed here.

Reactions
  Squalene <=> Diploptene (R07322, EC 5.4.99.17). Catalysed by squalene-hopene/tetraprenyl-beta-curcumene cyclase: shc (FOB66_09715).
  Squalene => Diplopterol. Squalene + H2O <=> Diplopterol (R07323, EC 4.2.1.129). Catalysed by squalene-hopene/tetraprenyl-beta-curcumene cyclase: shc.

Name of this pathway: Sesquiterpenoid and triterpenoid biosynthesis - Roseomonas mucosa
KEGG pathway rmuc00909
Class: Metabolism > Metabolism of terpenoids and polyketides
